Sulfur metabolism in Aestuariimicrobium kwangyangense DSM 21549
Subsystem of EMBL GEMs Aestuariimicrobium kwangyangense DSM 21549, a genome-scale metabolic model of Aestuariimicrobium kwangyangense DSM 21549. It holds 4 reactions and 2 genes.
The model file names no subsystems; reactions are grouped by the subsystem or pathway that their identifiers have in BiGG, VMH, KEGG or MetaCyc, so a group may be only a fragment of its pathway.

1. MSHAMID
   H2O + Bimane conjugated mycothiol (mtb) => 1D-myo-inositol 2-deoxy-D-glucopyranoside + Acetyl-cystine-bimane  (cytosol)
   Genes: WP_022909538.1

2. Mycothiol synthase (MSHS)
   Acetyl-CoA + Cys-1D-myo-inositol 2-deoxy-D-glucopyranoside => CoA + Mycothiol (reduced)  (cytosol)
   Genes: WP_084707842.1

3. Sulfite reductase (menaquinol) periplasmic (SULR2pp)
   3 Menaquinol 8 [cytosol] + 2 H+ [periplasm] + Sulfite [periplasm] => 3 Menaquinone 8 [cytosol] + 3 H2O [periplasm] + Hydrogen sulfide [periplasm]

4. Sulfite reductase (ferredoxin dependent) (SULR3)
   8 H+ + Sulfite + 3 Ferredoxin (reduced form 4:2) => 3 H2O + Hydrogen sulfide + 3 Ferredoxin (oxidized form 4:2)  (cytosol)